Pyrimidine biosynthesis in Radiobacillus deserti TKL69

Genome GCF_007301515.1 (Bacilli); 9 of 10 orthologous groups present.

- PyrB, Asparta (COG0540; Hte carbamoyltransferase, catalytic subunit): FN924_RS07985 (WP_143893368.1, 312 aa)
- AllB, Dihydroorotase (COG0044; EC 3.5.2.3): FN924_RS07990 (WP_194709704.1, 432 aa)
  (S)-dihydroorotate + H2O = N-carbamoyl-L-aspartate + H(+)
- PyrD, Dihydroorotate dehydrogenase (COG0167; EC 1.3.5.2): FN924_RS08010 (WP_143893378.1, 313 aa)
  (S)-dihydroorotate + a quinone = orotate + a quinol
- PyrE, Orotate phosphoribosyltransferase (COG0461; EC 2.4.2.10): FN924_RS08020 (WP_143893382.1, 209 aa)
  orotidine 5'-phosphate + diphosphate = orotate + 5-phospho-alpha-D-ribose 1-diphosphate
- PyrF, Orotidine-5'-phosphate decarboxylase (COG0284; EC 4.1.1.23): FN924_RS08015 (WP_143893380.1, 236 aa)
  orotidine 5'-phosphate + H(+) = UMP + CO2
- Adk, Adenylate kinase (COG0563; EC 2.7.4.3): FN924_RS00865 (WP_143891657.1, 217 aa), FN924_RS05010 (WP_143892341.1, 171 aa), FN924_RS05405 (WP_228409586.1, 173 aa)
  AMP + ATP = 2 ADP
- PyrH, Uridylate kinase (COG0528; EC 2.7.4.22): FN924_RS08485 (WP_143893554.1, 240 aa), FN924_RS15320 (WP_143895968.1, 241 aa)
  UMP + ATP = UDP + ADP
- Ndk, Nucleoside diphosphate kinase (COG0105; EC 2.7.4.6): FN924_RS09860 (WP_143894060.1, 148 aa)
  (1) a ribonucleoside 5'-diphosphate + ATP = a ribonucleoside 5'-triphosphate + ADP. (2) a 2'-deoxyribonucleoside 5'-diphosphate + ATP = a 2'-deoxyribonucleoside 5'-triphosphate + ADP
- PyrG, CTP synthase (UTP-ammonia lyase) (COG0504; EC 6.3.4.2): FN924_RS16800 (WP_143896468.1, 533 aa)
  UTP + L-glutamine + ATP + H2O = CTP + L-glutamate + ADP + phosphate + 2 H(+)
Not found in this genome: PyrC (COG0418)
